A KEGG organism pathway
Organism: Pseudomonas tructae (Prokaryotes > Bacteria > other Gammaproteobacteria > Pseudomonas)
Projected from a reference pathway through KEGG orthologs, so not all of it need apply to this organism.

Reactions
- Acetyl-CoA <=> Acetyl phosphate. Acetyl-CoA + Orthophosphate <=> CoA + Acetyl phosphate (R00230, EC 2.3.1.8). Catalysed by phosphate acetyltransferase: EXN22_05615.
- L-Glutamate => 2-Oxoglutarate. L-Glutamate + NAD+ + H2O <=> 2-Oxoglutarate + Ammonia + NADH + H+ (R00243, EC 1.4.1.2). Catalysed by glutamate dehydrogenase: EXN22_19365.
- Taurine => 5-L-Glutamyl-taurine. (5-L-Glutamyl)-peptide + Taurine <=> Peptide + 5-L-Glutamyl-taurine (R01687, EC 2.3.2.2). Catalysed by gamma-glutamyltranspeptidase / glutathione hydrolase: ggt (EXN22_02740), ggt (EXN22_04920).
- Taurine => Aminoacetaldehyde + Sulfite. Taurine + 2-Oxoglutarate + Oxygen <=> Sulfite + Aminoacetaldehyde + Succinate + CO2 (R05320, EC 1.14.11.17). Catalysed by taurine dioxygenase: EXN22_00205.

Name of this pathway: Taurine and hypotaurine metabolism - Pseudomonas tructae
KEGG pathway ptk00430
Class: Metabolism > Metabolism of other amino acids
